Organism: Caenibius tardaugens NBRC 16725. Proteins placed by automatic annotation (unreviewed entries).

Member: molybdopterin synthase (EC 2.8.1.12). Genes: moaE (NT2_01_04260, U2YHM1)
  2 [molybdopterin-synthase sulfur-carrier protein]-C-terminal-Gly-aminoethanethioate + cyclic pyranopterin phosphate + H2O = molybdopterin + 2 [molybdopterin-synthase sulfur-carrier protein]-C-terminal Gly-Gly + 2 H(+) [RHEA:26333]
Member: molybdopterin molybdotransferase (EC 2.10.1.1). Genes: moeA (NT2_02_00180, U2Y4F0)
  adenylyl-molybdopterin + molybdate = Mo-molybdopterin + AMP + H(+) [RHEA:35047]
Member: GTP 3',8-cyclase (EC 4.1.99.22). Genes: moaA (NT2_01_04280, U2YI11)
  GTP + AH2 + S-adenosyl-L-methionine = (8S)-3',8-cyclo-7,8-dihydroguanosine 5'-triphosphate + 5'-deoxyadenosine + L-methionine + A + H(+) [RHEA:49576]
Member: cyclic pyranopterin monophosphate synthase (EC 4.6.1.17). Genes: moaC (NT2_02_00170, U2YI42)
  (8S)-3',8-cyclo-7,8-dihydroguanosine 5'-triphosphate = cyclic pyranopterin phosphate + diphosphate [RHEA:49580]
Other members. Genes: moaB (NT2_02_00890, U2Y4K2)

Pathway: molybdopterin biosynthesis (cofactor biosynthesis) in Caenibius tardaugens NBRC 16725.
